Organism: Glycine max

Inferred computationally, by protein orthology, from the curated rice pathway; names of forms and residue numbers follow that pathway's proteins.

Steps:

Reaction 1: pyrroline-5-carboxylate reductase
1PYR-5COOH + NAD(P)H + H+ -> L-Pro + NAD(P)+
Compartment: cytosol
Catalyst: Homologues of pyrroline-5-carboxylate reductase (LOC_OS01G71990.1), pyrroline-5-carboxylate reductase activity (EC 1.5.1.2)
Where:
  1PYR-5COOH = (S)-1-pyrroline-5-carboxylate
  NAD(P)H = any of NADH, NADPH
  L-Pro = L-proline zwitterion
  NAD(P)+ = any of NAD+, NADP+
  Homologues of pyrroline-5-carboxylate reductase (LOC_OS01G71990.1) = any of LOC100784362, P5CR

Members (2): LOC100784362, P5CR

Name of the pathway: Proline biosynthesis V (from arginine)
Plant Reactome R-GMA-1119318; GO: L-proline biosynthetic process (GO:0055129)

Part of: Amino acid biosynthesis